HES2: predicted functional interactions
Reactome functional interaction network. Organism: Homo sapiens.

HES2 has a predicted functional interaction (classifier score) with ATOH7 (0.88), ESRRA (0.90), FEV (0.90), HES3 (0.91), HES4 (0.91), HES7 (0.91), PRDM16 (0.89), SOX13 (0.89), ZFX (0.92), ZFY (0.92), ZNF410 (0.89).